# Photosynthesis > photophosphorylation > chlororespiration > NADH dehydrogenase-like (NDH) complex

Organism: Oropetium thomaeum
Source: MapMan bin assignment (PLAZA 5.0)

Photosynthesis > photophosphorylation > chlororespiration > NADH dehydrogenase-like (NDH) complex > membrane subcomplex M (23):
Ot_Un169_gn40622 Ot_Chr7_gn38088 Ot_Un136_gn40115 Ot_Un3_gn40883 Ot_Un171_gn40671 Ot_Un3_gn40922 Ot_Un136_gn40109 Ot_Chr7_gn38087 Ot_Un169_gn40626 Ot_Un9_gn41193 Ot_Un136_gn40171 Ot_Un9_gn41192 Ot_Un136_gn40113 Ot_Un168_gn40557 Ot_Un9_gn41212 Ot_Un171_gn40675 Ot_Un168_gn40591 Ot_Un3_gn40882 Ot_Un168_gn40611 Ot_Un3_gn40904 Ot_Un168_gn40553 Ot_Un136_gn40096 Ot_Un168_gn40558

Photosynthesis > photophosphorylation > chlororespiration > NADH dehydrogenase-like (NDH) complex > subcomplex A (14):
Ot_Un168_gn40560, Ot_Un168_gn40559, Ot_Chr6_g12231, Ot_Un9_gn41194, Ot_Un3_gn40885, Ot_Un136_gn40117, Ot_Chr2_g06044, Ot_Chr7_g22392, Ot_Un136_gn40116, Ot_Chr7_g13546, Ot_Un3_gn40886, Ot_Un9_gn41195, Ot_Chr3_g12999, Ot_Chr3_g10002

Photosynthesis > photophosphorylation > chlororespiration > NADH dehydrogenase-like (NDH) complex > subcomplex B (5):
Ot_Chr7_g13355, Ot_Chr9_g13814, Ot_Chr3_gn33642, Ot_Chr4_g00130, Ot_Chr1_g04182

Photosynthesis > photophosphorylation > chlororespiration > NADH dehydrogenase-like (NDH) complex > lumen subcomplex L (5):
Ot_Chr5_gn36363, Ot_Chr7_g21950, Ot_Chr1_g04229, Ot_Chr4_g00915, Ot_Chr1_g02555

Photosynthesis > photophosphorylation > chlororespiration > NADH dehydrogenase-like (NDH) complex > electron donor-binding subcomplex E (3):
Ot_Chr10_g25574, Ot_Chr1_g24621, Ot_Chr7_g16794

Photosynthesis > photophosphorylation > chlororespiration > NADH dehydrogenase-like (NDH) complex > assembly and maintenance (15):
Ot_Chr10_g16920, Ot_Chr1_g18306, Ot_Chr2_g06172, Ot_Chr2_g06377, Ot_Chr3_g12608, Ot_Chr3_g27918, Ot_Chr4_g01161, Ot_Chr4_g07560, Ot_Chr4_g21373, Ot_Chr4_gn34868, Ot_Chr4_gn35080, Ot_Chr6_g12139, Ot_Chr6_g24346, Ot_Chr6_g27711, Ot_Chr9_g23207

Identifier: 1.1.8.1
Parent bin: Photosynthesis > photophosphorylation > chlororespiration
Child terms with annotated genes: Photosynthesis > photophosphorylation > chlororespiration > NADH dehydrogenase-like (NDH) complex > membrane subcomplex M (23); Photosynthesis > photophosphorylation > chlororespiration > NADH dehydrogenase-like (NDH) complex > subcomplex A (14); Photosynthesis > photophosphorylation > chlororespiration > NADH dehydrogenase-like (NDH) complex > subcomplex B (5); Photosynthesis > photophosphorylation > chlororespiration > NADH dehydrogenase-like (NDH) complex > lumen subcomplex L (5); Photosynthesis > photophosphorylation > chlororespiration > NADH dehydrogenase-like (NDH) complex > electron donor-binding subcomplex E (3); Photosynthesis > photophosphorylation > chlororespiration > NADH dehydrogenase-like (NDH) complex > assembly and maintenance (15)
